Organism: Lactuca sativa
Source: MapMan bin assignment (PLAZA 5.0)

Genes assigned to this bin (4):
Lsat_1_v5_gn_9_117361, Lsat_1_v5_gn_5_107161, Lsat_1_v5_gn_1_114861, Lsat_1_v5_gn_9_80501

MapMan bin: Multi-process regulation > circadian clock system > evening element regulation > transcriptional co-activator (LNK)
Identifier: 27.1.6.1
Parent bin: Multi-process regulation > circadian clock system > evening element regulation
